MapMan bin: External stimuli response > temperature
Species: Digitaria exilis
Database: MapMan bin assignment (PLAZA 5.0)
Identifier: 26.4
Parent bin: External stimuli response
Child terms with annotated genes: External stimuli response > temperature > sensing and signalling (3); External stimuli response > temperature > heat response (9); External stimuli response > temperature > cold response (12)

External stimuli response > temperature > sensing and signalling (3):
Dexi5A01G0028230 Dexi5B01G0028460 Dexi9A01G0008110

External stimuli response > temperature > heat response (9):
- Dexi1B01G0006280
- Dexi3B01G0019150
- Dexi7A01G0012180
- Dexi5B01G0026960
- Dexi3A01G0018690
- Dexi7B01G0012810
- Dexi9B01G0030960
- Dexi9A01G0032220
- Dexi1A01G0006640

External stimuli response > temperature > cold response (12):
- Dexi5A01G0037510
- Dexi5B01G0037390
- Dexi1B01G0001620
- Dexi1A01G0030180
- Dexi7A01G0019930
- Dexi8B01G0009950
- Dexi3B01G0036970
- Dexi7B01G0018460
- Dexi8A01G0011030
- Dexi3A01G0035130
- Dexi1B01G0004880
- Dexi7A01G0017810
